Organism: Acinetobacter bereziniae LMG 1003 = CIP 70.12. Proteins placed by automatic annotation (unreviewed entries).

Sub-pathway: 5-phospho-alpha-D-ribose 1-diphosphate from D-ribose 5-phosphate (route I)
Step 1 of 1: ribose-phosphate diphosphokinase (EC 2.7.6.1). Genes: prs (F938_01499, N9DG41)
  D-ribose 5-phosphate + ATP = 5-phospho-alpha-D-ribose 1-diphosphate + AMP + H(+) [RHEA:15609]

Pathway: 5-phospho-alpha-D-ribose 1-diphosphate biosynthesis (metabolic intermediate biosynthesis) in Acinetobacter bereziniae LMG 1003 = CIP 70.12.
